Peptidoglycan recycling in Gluconacetobacter johannae

Class: Cell wall biogenesis. Proteins placed by automatic annotation (unreviewed entries).

Member: anhydro-N-acetylmuramic acid kinase (EC 2.7.1.170). Genes: anmK (HLH21_00150, A0A7W4J465)
  1,6-anhydro-N-acetyl-beta-muramate + ATP + H2O = N-acetyl-D-muramate 6-phosphate + ADP + H(+) [RHEA:24952]
